AMP biosynthesis via de novo pathway in Saccharomonospora marina XMU15

Class: Purine metabolism. Proteins placed by automatic annotation (unreviewed entries).

Sub-pathway: AMP from IMP
Step 1 of 2: adenylosuccinate synthase (EC 6.3.4.4). Genes: purA (SacmaDRAFT_5604, H5XA60)
  IMP + L-aspartate + GTP = N(6)-(1,2-dicarboxyethyl)-AMP + GDP + phosphate + 2 H(+) [RHEA:15753]
Step 2 of 2: adenylosuccinate lyase (EC 4.3.2.2). Genes: SacmaDRAFT_5583 (H5XA39)
  N(6)-(1,2-dicarboxyethyl)-AMP = fumarate + AMP [RHEA:16853]
  (2S)-2-[5-amino-1-(5-phospho-beta-D-ribosyl)imidazole-4-carboxamido]succinate = 5-amino-1-(5-phospho-beta-D-ribosyl)imidazole-4-carboxamide + fumarate [RHEA:23920]
